Organism: Candidatus Tremblayella phenacoccinincola. Proteins placed by automatic annotation (unreviewed entries).

Sub-pathway: L-cysteine from L-serine
Step 1 of 2: serine O-acetyltransferase (EC 2.3.1.30). Genes: cysE (TPPER_00240, A0A2G0V6U3)
  L-serine + acetyl-CoA = O-acetyl-L-serine + CoA [RHEA:24560]
Step 2 of 2: cysteine synthase (EC 2.5.1.47). Genes: cysK (TPPER_00121, A0A2G0V736)
  O-acetyl-L-serine + hydrogen sulfide = L-cysteine + acetate [RHEA:14829]

Pathway: L-cysteine biosynthesis (amino-acid biosynthesis) in Candidatus Tremblayella phenacoccinincola.
